Regulon: TRIUR3_32597 targets
Species: Triticum urartu
Database: PlantRegMap
Method: promoter scan with the factor's binding motif, no further support

Genes with the motif in their promoter (194):
TRIUR3_22435, TRIUR3_32012, TRIUR3_17654, TRIUR3_28969, TRIUR3_28821, TRIUR3_12288, TRIUR3_22863, TRIUR3_11361, TRIUR3_03093, TRIUR3_21688, TRIUR3_05225, TRIUR3_08760, TRIUR3_08475, TRIUR3_14398, TRIUR3_29566, EPlTURG00000000057, TRIUR3_06409, TRIUR3_07119, TRIUR3_02271, TRIUR3_02721, TRIUR3_31660, TRIUR3_33566, TRIUR3_13479, TRIUR3_18436, TRIUR3_06178,
TRIUR3_30801, TRIUR3_25150, TRIUR3_34747, TRIUR3_21851, TRIUR3_03472, TRIUR3_32541, TRIUR3_35289, TRIUR3_35255, TRIUR3_13761, TRIUR3_13762, TRIUR3_19178, TRIUR3_30092, TRIUR3_09225, TRIUR3_12035, TRIUR3_26698, TRIUR3_01858, TRIUR3_07739, TRIUR3_21554, TRIUR3_13140, TRIUR3_09083, TRIUR3_13098, TRIUR3_12453, EPlTURG00000000233, TRIUR3_33874, TRIUR3_25873,
TRIUR3_27931, TRIUR3_04987, TRIUR3_14106, TRIUR3_32861, TRIUR3_32152, TRIUR3_29134, EPlTURG00000000332, TRIUR3_31497, TRIUR3_22898, TRIUR3_09277, TRIUR3_23498, TRIUR3_29717, EPlTURG00000001106, TRIUR3_09127, TRIUR3_28369, TRIUR3_07708, TRIUR3_32446, EPlTURG00000002170, TRIUR3_34900, TRIUR3_35294, TRIUR3_19659, TRIUR3_10742, TRIUR3_05030, TRIUR3_15509, TRIUR3_13412,
TRIUR3_01243, TRIUR3_11946, TRIUR3_27366, TRIUR3_28911, TRIUR3_11401, TRIUR3_02511, TRIUR3_04620, TRIUR3_09906, TRIUR3_22427, TRIUR3_08624, TRIUR3_17812, TRIUR3_11314, TRIUR3_30928, TRIUR3_12755, TRIUR3_08895, TRIUR3_11695, TRIUR3_24297, TRIUR3_24318, TRIUR3_32186, TRIUR3_16467, TRIUR3_35213, TRIUR3_33309, TRIUR3_18413, TRIUR3_12760, TRIUR3_14084,
TRIUR3_32998, TRIUR3_32120, TRIUR3_02955, TRIUR3_22500, TRIUR3_18683, TRIUR3_07663, TRIUR3_02697, TRIUR3_29427, TRIUR3_07262, TRIUR3_09986, TRIUR3_31675, TRIUR3_14725, TRIUR3_33481, TRIUR3_25360, TRIUR3_12468, TRIUR3_33163, TRIUR3_07620, TRIUR3_16397, TRIUR3_17750, TRIUR3_26999, TRIUR3_32353, TRIUR3_25940, TRIUR3_00980, TRIUR3_33793, EPlTURG00000001080,
TRIUR3_03934, TRIUR3_16608, TRIUR3_31775, TRIUR3_25063, TRIUR3_04047, TRIUR3_32338, TRIUR3_34057, TRIUR3_04619, TRIUR3_19721, TRIUR3_09947, TRIUR3_19190, TRIUR3_25144, TRIUR3_31284, TRIUR3_23607, TRIUR3_18403, TRIUR3_16746, EPlTURG00000000991, TRIUR3_21066, TRIUR3_25750, TRIUR3_23874, TRIUR3_27886, TRIUR3_28759, TRIUR3_19741, TRIUR3_02615, TRIUR3_20922,
TRIUR3_12995, TRIUR3_21806, TRIUR3_30889, TRIUR3_25395, TRIUR3_11146, TRIUR3_01591, TRIUR3_30711, TRIUR3_23689, TRIUR3_02926, TRIUR3_14734, TRIUR3_11841, TRIUR3_14560, TRIUR3_02263, TRIUR3_18374, TRIUR3_08546, EPlTURG00000001407, TRIUR3_09856, TRIUR3_28373, TRIUR3_05816, TRIUR3_18058, TRIUR3_20535, TRIUR3_00912, TRIUR3_10776, TRIUR3_14057, TRIUR3_30607,
TRIUR3_02270, TRIUR3_29722, TRIUR3_29490, TRIUR3_11222, TRIUR3_00740, TRIUR3_35102, EPlTURG00000001559, TRIUR3_01628, TRIUR3_21609, TRIUR3_27168, EPlTURG00000001382, TRIUR3_27062, TRIUR3_25457, TRIUR3_08385, TRIUR3_03944, TRIUR3_06801, TRIUR3_19421, TRIUR3_01844, TRIUR3_28749
